Organism: Physcomitrium patens
Source: MapMan bin assignment (MapMan store resource 542)

Genes assigned to this bin (1):
- pp3c18_21650v3.1

MapMan bin: Carbohydrate metabolism > sorbitol metabolism > aldose 6-phosphate reductase
Identifier: 3.5.1
Parent bin: Carbohydrate metabolism > sorbitol metabolism
